A KEGG organism pathway
Organism: Bacterioplanoides sp. SCSIO 12839 (Prokaryotes > Bacteria > other Gammaproteobacteria > Bacterioplanoides)
Derived from the reference map by orthology, which does not show that the pathway is active here.
Only part of this genome's gene assignments is listed here.

Interactions and regulation (reference wiring, genes placed by orthology)
beta-Lactam antibiotics inhibits KFF03_15240 [mrcA], mrdA, KFF03_04625 [ftsI] and KFF03_04520 [acrB]/KFF03_08240 [acrB].

Genes
nagZ (KFF03_11455): beta-N-acetylhexosaminidase [K01207; EC 3.2.1.52]
KFF03_04625: penicillin-binding protein 2 [K03587; EC 3.4.16.4]
KFF03_15240: penicillin-binding protein 1A [K05366; EC 2.4.99.28, 3.4.16.4]
mrdA (KFF03_14975): penicillin-binding protein 2 [K05515; EC 3.4.16.4]
KFF03_04520: efflux RND transporter permease subunit [K18138]
KFF03_08240: efflux RND transporter permease subunit [K18138]

This pathway is beta-Lactam resistance - Bacterioplanoides sp. SCSIO 12839.
KEGG pathway bacz01501
Class: Human Diseases > Drug resistance: antimicrobial

The beta-lactam antibiotics are the most widely used group of antibiotics, which exert their effect by interfering with the structural crosslinking of peptidoglycans in bacterial cell walls. Over the past decades, a rapid increase in the number of beta-lactam-resistant clinical isolates is observed. Bacterial resistance to beta-lactam antibiotics can be achieved by any of the following strategies: producing inactivating enzymes called beta-lactamases, altering the beta-lactam targets of penicillin-binding proteins (PBPs), reducing transport of beta-lactams into the periplasmic space via changes in porins, and using the mechanisms for exclusion of beta-lactams by way of efflux pumps. Resistance may result from intrinsic properties of organisms, through gene mutations, and through plasmid- and transposon-specified genes.
